TRNA-queuosine biosynthesis in Hymenobacter psychrophilus

Class: tRNA modification. Proteins placed by automatic annotation (unreviewed entries).

Member: tRNA-guanosine(34) preQ1 transglycosylase (EC 2.4.2.29). Genes: tgt (SAMN04488069_10410, A0A1H3FCE0)
  7-aminomethyl-7-carbaguanine + guanosine(34) in tRNA = 7-aminomethyl-7-carbaguanosine(34) in tRNA + guanine [RHEA:24104]
Member: S-adenosylmethionine:tRNA ribosyltransferase-isomerase (EC 2.4.99.17). Genes: queA (SAMN04488069_104182, A0A1H3FQF9), queA (SAMN04488069_106182, A0A1H3HWG1)
  7-aminomethyl-7-carbaguanosine(34) in tRNA + S-adenosyl-L-methionine = epoxyqueuosine(34) in tRNA + adenine + L-methionine + 2 H(+) [RHEA:32155]
Member: epoxyqueuosine reductase (EC 1.17.99.6). Genes: queG (SAMN04488069_112132, A0A1H3MCZ7)
  epoxyqueuosine(34) in tRNA + AH2 = queuosine(34) in tRNA + A + H2O [RHEA:32159]
